Chondroitin sulfate biosynthesis in Pogonomyrmex barbatus

Class: Glycan metabolism. Proteins placed by automatic annotation (unreviewed entries).

Member: protein xylosyltransferase (EC 2.4.2.26). Genes: LOC105423976 (A0A6I9WKK6)
  L-seryl-[protein] + UDP-alpha-D-xylose = 3-O-(beta-D-xylosyl)-L-seryl-[protein] + UDP + H(+) [RHEA:50192]
